Pyridoxine 5'-phosphate biosynthesis in Flavobacterium nitrogenifigens

Class: Cofactor biosynthesis. Proteins placed by automatic annotation (unreviewed entries).

Sub-pathway: pyridoxine 5'-phosphate from D-erythrose 4-phosphate
Step 3 of 5: phosphoserine transaminase (EC 2.6.1.52). Genes: serC (SAMN06265220_101436, A0A521AU41), serC (HNP37_003291, A0A7W7IZ26)
  4-(phosphooxy)-L-threonine + 2-oxoglutarate = (R)-3-hydroxy-2-oxo-4-phosphooxybutanoate + L-glutamate [RHEA:16573]
  O-phospho-L-serine + 2-oxoglutarate = 3-phosphooxypyruvate + L-glutamate [RHEA:14329]
Step 5 of 5: pyridoxine 5'-phosphate synthase (EC 2.6.99.2). Genes: pdxJ (SAMN06265220_105334, A0A521EZL9), pdxJ (HNP37_000203, A0A7W7N680)
  3-amino-2-oxopropyl phosphate + 1-deoxy-D-xylulose 5-phosphate = pyridoxine 5'-phosphate + phosphate + 2 H2O + H(+) [RHEA:15265]
